Protoporphyrin-IX biosynthesis in Actinomyces graevenitzii C83

Class: Porphyrin-containing compound metabolism. Proteins placed by automatic annotation (unreviewed entries).

Sub-pathway: 5-aminolevulinate from L-glutamyl-tRNA(Glu)
Step 1 of 2: glutamyl-tRNA reductase (EC 1.2.1.70). Genes: hemA (HMPREF0045_01194, G9PG72)
  (S)-4-amino-5-oxopentanoate + tRNA(Glu) + NADP(+) = L-glutamyl-tRNA(Glu) + NADPH + H(+) [RHEA:12344]
Step 2 of 2: glutamate-1-semialdehyde 2,1-aminomutase (EC 5.4.3.8). Genes: hemL (HMPREF0045_01200, G9PG78)
  (S)-4-amino-5-oxopentanoate = 5-aminolevulinate [RHEA:14265]

Sub-pathway: coproporphyrinogen-III from 5-aminolevulinate
Step 1 of 4: porphobilinogen synthase (EC 4.2.1.24). Genes: HMPREF0045_01199 (G9PG77)
  2 5-aminolevulinate = porphobilinogen + 2 H2O + H(+) [RHEA:24064]
Step 3 of 4: uroporphyrinogen-III synthase (EC 4.2.1.75). Genes: HMPREF0045_01198 (G9PG76)
  hydroxymethylbilane = uroporphyrinogen III + H2O [RHEA:18965]
Step 4 of 4: uroporphyrinogen decarboxylase (EC 4.1.1.37). Genes: hemE (HMPREF0045_01195, G9PG73)
  uroporphyrinogen III + 4 H(+) = coproporphyrinogen III + 4 CO2 [RHEA:19865]
